# ANXA2
Organism: Ovis aries
Protein name: Annexin A2

Ligands in cell-cell communication lists:
1. PLAT: listed by ConnectomeDB2025; inferred from the human pair; PMID 22677557
2. PLG (Plasminogen): listed by ConnectomeDB2025; inferred from the human pair; PMID 12724354
3. S100A4: listed by ConnectomeDB2025; inferred from the human pair; PMID 15788416, 28669632
4. SLPI (Antileukoproteinase): listed by ConnectomeDB2025; inferred from the human pair; PMID 15545357, 21641406